Organism: Octadecabacter arcticus 238. Proteins placed by automatic annotation (unreviewed entries).

Sub-pathway: protoheme from protoporphyrin-IX
Step 1 of 1: protoporphyrin ferrochelatase (EC 4.98.1.1); coproporphyrin ferrochelatase (EC 4.99.1.9). Genes: hemH (OA238_c44570, M9RUX6)
  heme b + 2 H(+) = protoporphyrin IX + Fe(2+) [RHEA:22584]
  Fe-coproporphyrin III + 2 H(+) = coproporphyrin III + Fe(2+) [RHEA:49572]

Pathway: protoheme biosynthesis (porphyrin-containing compound metabolism) in Octadecabacter arcticus 238.
